Isopentenyl diphosphate biosynthesis via DXP pathway in Sphingobacterium psychroaquaticum

Class: Isoprenoid biosynthesis. Proteins placed by automatic annotation (unreviewed entries).

Sub-pathway: isopentenyl diphosphate from 1-deoxy-D-xylulose 5-phosphate
Step 1 of 6: 1-deoxy-D-xylulose-5-phosphate reductoisomerase (EC 1.1.1.267). Genes: dxr (SAMN05660862_0029, A0A1X7LDJ3)
  2-C-methyl-D-erythritol 4-phosphate + NADP(+) = 1-deoxy-D-xylulose 5-phosphate + NADPH + H(+) [RHEA:13717]
Step 2 of 6: 2-C-methyl-D-erythritol 4-phosphate cytidylyltransferase (EC 2.7.7.60). Genes: ispD (SAMN05660862_0766, A0A1X7IFR5)
  2-C-methyl-D-erythritol 4-phosphate + CTP + H(+) = 4-CDP-2-C-methyl-D-erythritol + diphosphate [RHEA:13429]
Step 3 of 6: 4-(cytidine 5'-diphospho)-2-C-methyl-D-erythritol kinase (EC 2.7.1.148). Genes: ispE (SAMN05660862_1939, A0A1X7JN97)
  4-CDP-2-C-methyl-D-erythritol + ATP = 4-CDP-2-C-methyl-D-erythritol 2-phosphate + ADP + H(+) [RHEA:18437]
Step 4 of 6: 2-C-methyl-D-erythritol 2,4-cyclodiphosphate synthase (EC 4.6.1.12). Genes: ispF (SAMN05660862_3670, A0A1X7L7A9)
  4-CDP-2-C-methyl-D-erythritol 2-phosphate = 2-C-methyl-D-erythritol 2,4-cyclic diphosphate + CMP [RHEA:23864]
Step 5 of 6: (E)-4-hydroxy-3-methylbut-2-enyl-diphosphate synthase (flavodoxin) (EC 1.17.7.3); (E)-4-hydroxy-3-methylbut-2-enyl-diphosphate synthase (ferredoxin) (EC 1.17.7.1). Genes: ispG (SAMN05660862_1355, A0A1X7J2G0)
  (2E)-4-hydroxy-3-methylbut-2-enyl diphosphate + oxidized [flavodoxin] + H2O + 2 H(+) = 2-C-methyl-D-erythritol 2,4-cyclic diphosphate + reduced [flavodoxin] [RHEA:43604]
  (2E)-4-hydroxy-3-methylbut-2-enyl diphosphate + 2 oxidized [2Fe-2S]-[ferredoxin] + H2O = 2-C-methyl-D-erythritol 2,4-cyclic diphosphate + 2 reduced [2Fe-2S]-[ferredoxin] + H(+) [RHEA:26119]
